MapMan bin: Cell wall organisation > pectin > xylogalacturonan > biosynthesis
Species: Eucalyptus grandis
Database: MapMan bin assignment (PLAZA 5.0)
Identifier: 21.3.4.1
Parent bin: Cell wall organisation > pectin > xylogalacturonan
Child terms with annotated genes: Cell wall organisation > pectin > xylogalacturonan > biosynthesis > xylogalacturonan xylosyltransferase (11)

Cell wall organisation > pectin > xylogalacturonan > biosynthesis > xylogalacturonan xylosyltransferase (11):
- LOC104439360 (probable glycosyltransferase At5g11130)
- LOC104445411 (probable glycosyltransferase At3g42180)
- LOC104447351 (probable glycosyltransferase At3g42180)
- LOC104437174 (probable glycosyltransferase At3g07620)
- LOC104427698 (probable glycosyltransferase At5g03795)
- Eucgr.L02716
- LOC104416512 (probable glycosyltransferase At5g20260)
- LOC104427682 (probable glycosyltransferase At5g03795)
- Eucgr.L02165
- LOC104439362 (probable glycosyltransferase At5g25310)
- LOC104455675 (probable glycosyltransferase At5g03795)
